# Phenylalanine metabolism - Paracoccus jeotgali
KEGG pathway paru00360
Organism: Paracoccus jeotgali (Prokaryotes > Bacteria > Alphaproteobacteria > Paracoccus)
Genes are placed on KEGG's reference pathway by orthology. The organism may not use every step.
Class: Metabolism > Amino acid metabolism

Phenylacetate degradation, phenylaxetate => acetyl-CoA/succinyl-CoA (module M00878, partly present):
1. Phenylacetic acid => Phenylacetyl-CoA. ATP + Phenylacetic acid + CoA <=> AMP + Diphosphate + Phenylacetyl-CoA (R02539, EC 6.2.1.30). Catalysed by phenylacetate-CoA ligase: paaF (CYR75_03450).
2. Phenylacetyl-CoA => 2-(1,2-Epoxy-1,2-dihydrophenyl)acetyl-CoA. Phenylacetyl-CoA + Oxygen + NADPH + H+ <=> 2-(1,2-Epoxy-1,2-dihydrophenyl)acetyl-CoA + H2O + NADP+ (R09838, EC 1.14.13.149). Catalysed by ring-1,2-phenylacetyl-CoA epoxidase subunit PaaA: CYR75_04950; ring-1,2-phenylacetyl-CoA epoxidase subunit PaaB: CYR75_04955; ring-1,2-phenylacetyl-CoA epoxidase subunit PaaC: paaI (CYR75_04960); ring-1,2-phenylacetyl-CoA epoxidase subunit PaaD: paaJ (CYR75_04965); ring-1,2-phenylacetyl-CoA epoxidase subunit PaaE: paaK (CYR75_04970).
3. 2-(1,2-Epoxy-1,2-dihydrophenyl)acetyl-CoA <=> 2-Oxepin-2(3H)-ylideneacetyl-CoA (R09837, EC 5.3.3.18). Catalysed by 2-(1,2-epoxy-1,2-dihydrophenyl)acetyl-CoA isomerase: CYR75_05780, CYR75_15100, CYR75_03440, CYR75_13485.
4. 2-Oxepin-2(3H)-ylideneacetyl-CoA => 3-Oxo-5,6-dehydrosuberyl-CoA semialdehyde. 2-Oxepin-2(3H)-ylideneacetyl-CoA + H2O <=> 3-Oxo-5,6-dehydrosuberyl-CoA semialdehyde (R09836, EC 3.3.2.12). Catalysed by oxepin-CoA hydrolase / 3-oxo-5,6-dehydrosuberyl-CoA semialdehyde dehydrogenase: CYR75_04980.
5. 3-Oxo-5,6-dehydrosuberyl-CoA semialdehyde => 3-Oxo-5,6-dehydrosuberyl-CoA. 3-Oxo-5,6-dehydrosuberyl-CoA semialdehyde + NADP+ + H2O <=> 3-Oxo-5,6-dehydrosuberyl-CoA + NADPH + H+ (R09820, EC 1.2.1.91). Catalysed by oxepin-CoA hydrolase / 3-oxo-5,6-dehydrosuberyl-CoA semialdehyde dehydrogenase: CYR75_04980.
6. 3-Oxo-5,6-dehydrosuberyl-CoA => 5-Carboxy-2-pentenoyl-CoA. 3-Oxo-5,6-dehydrosuberyl-CoA + CoA <=> 5-Carboxy-2-pentenoyl-CoA + Acetyl-CoA (R09839, EC 2.3.1.223). Catalysed by 2-(1,2-epoxy-1,2-dihydrophenyl)acetyl-CoA isomerase: CYR75_05780, CYR75_15100, CYR75_03440, CYR75_13485.
7. 5-Carboxy-2-pentenoyl-CoA => (3S)-3-Hydroxyadipyl-CoA. Reaction R06942. No gene is listed for this step.
8. (3S)-3-Hydroxyadipyl-CoA => 3-Oxoadipyl-CoA. (3S)-3-Hydroxyadipyl-CoA + NAD+ <=> 3-Oxoadipyl-CoA + NADH + H+ (R06941, EC 1.1.1.157). Catalysed by 3-hydroxybutyryl-CoA dehydrogenase: CYR75_09150.
9. 3-Oxoadipyl-CoA => Succinyl-CoA. Reaction R00829. No gene is listed for this step.

Further reactions:
trans-Cinnamate => cis-3-(3-Carboxyethenyl)-3,5-cyclohexadiene-1,2-diol. trans-Cinnamate + Oxygen + NADH + H+ <=> cis-3-(3-Carboxyethenyl)-3,5-cyclohexadiene-1,2-diol + NAD+ (R06783, EC 1.14.12.19). Catalysed by 3-phenylpropionate/trans-cinnamate dioxygenase ferredoxin reductase component: CYR75_09550.
trans-3-Hydroxycinnamate => trans-2,3-Dihydroxycinnamate. trans-3-Hydroxycinnamate + Oxygen + NADH + H+ <=> trans-2,3-Dihydroxycinnamate + H2O + NAD+ (R06787, EC 1.14.13.127). Catalysed by 3-(3-hydroxy-phenyl)propionate hydroxylase: CYR75_13690.
3-(3-Hydroxyphenyl)propanoic acid => 3-(2,3-Dihydroxyphenyl)propanoate. 3-(3-Hydroxyphenyl)propanoic acid + Oxygen + NADH + H+ <=> 3-(2,3-Dihydroxyphenyl)propanoate + H2O + NAD+ (R06786, EC 1.14.13.127). Catalysed by 3-(3-hydroxy-phenyl)propionate hydroxylase: CYR75_13690.
Phenylpropanoate => cis-3-(Carboxy-ethyl)-3,5-cyclo-hexadiene-1,2-diol. Phenylpropanoate + Oxygen + NADH + H+ <=> cis-3-(Carboxy-ethyl)-3,5-cyclo-hexadiene-1,2-diol + NAD+ (R06782, EC 1.14.12.19). Catalysed by 3-phenylpropionate/trans-cinnamate dioxygenase ferredoxin reductase component: CYR75_09550.
Phenylacetyl-CoA => Phenylacetic acid. Phenylacetyl-CoA + H2O <=> Phenylacetic acid + CoA (R09840, EC 3.1.2.-). Catalysed by acyl-CoA thioesterase: paaD (CYR75_03445).
Phenylpyruvate <=> L-Phenylalanine. L-Phenylalanine + 2-Oxoglutarate <=> Phenylpyruvate + L-Glutamate (R00694, EC 2.6.1.1, 2.6.1.9). Catalysed by aspartate aminotransferase: CYR75_02630; aspartate aminotransferase: CYR75_03965; histidinol-phosphate aminotransferase: CYR75_10690, CYR75_03070.
Phenylpyruvate => 2-Hydroxyphenylacetate. Phenylpyruvate + Oxygen <=> 2-Hydroxyphenylacetate + CO2 (R01372, EC 1.13.11.27). Catalysed by 4-hydroxyphenylpyruvate dioxygenase: hppD (CYR75_13810).
D-Phenylalanine <=> Phenylpyruvate. D-Phenylalanine + 2-Oxoglutarate <=> Phenylpyruvate + D-Glutamate (R01582, EC 2.6.1.21). Catalysed by D-alanine transaminase: CYR75_04735.
Phenethylamine <=> Phenylacetaldehyde. Phenethylamine + Oxygen + H2O <=> Phenylacetaldehyde + Ammonia + Hydrogen peroxide (R02613, EC 1.4.3.21, 1.4.3.4). Catalysed by monoamine oxidase: CYR75_10755; primary-amine oxidase: CYR75_13960.
